Pathway: alpha-Linolenic acid metabolism - Aeromicrobium duanguangcaii
KEGG pathway adb00592
Organism: Aeromicrobium duanguangcaii (Prokaryotes > Bacteria > Actinomycetota > Aeromicrobium)
Derived from the reference map by orthology, which does not show that the pathway is active here.
Only part of this genome's gene assignments is listed here.
Class: Metabolism > Lipid metabolism

## Reactions
OPC8-CoA => trans-2-Enoyl-OPC8-CoA. OPC8-CoA + FAD <=> trans-2-Enoyl-OPC8-CoA + FADH2 (R07888, EC 1.3.3.6). Catalysed by acyl-CoA oxidase: NP095_13565.
OPC6-CoA => trans-2-Enoyl-OPC6-CoA. OPC6-CoA + FAD <=> trans-2-Enoyl-OPC6-CoA + FADH2 (R07892, EC 1.3.3.6). Catalysed by acyl-CoA oxidase: NP095_13565.
OPC4-CoA => trans-2-Enoyl-OPC4-CoA. OPC4-CoA + FAD <=> trans-2-Enoyl-OPC4-CoA + FADH2 (R07896, EC 1.3.3.6). Catalysed by acyl-CoA oxidase: NP095_13565.
